# Pinene, camphor and geraniol degradation - Ectothiorhodospira sp. BSL-9
KEGG pathway ebs00907
Organism: Ectothiorhodospira sp. BSL-9 (Prokaryotes > Bacteria > other Gammaproteobacteria > Ectothiorhodospira)
Derived from the reference map by orthology, which does not show that the pathway is active here.
Only part of this genome's gene assignments is listed here.
Class: Metabolism > Metabolism of terpenoids and polyketides

[Reactions]
3-Hydroxy-3-(4-methylpent-3-en-1-yl)glutaryl-CoA => 7-Methyl-3-oxo-6-octenoyl-CoA. 3-Hydroxy-3-(4-methylpent-3-en-1-yl)glutaryl-CoA <=> 7-Methyl-3-oxo-6-octenoyl-CoA + Acetate (R08090, EC 4.1.3.4). Catalysed by hydroxymethylglutaryl-CoA lyase: ECTOBSL9_3144.
